A KEGG organism pathway
Organism: Balearica regulorum gibbericeps (East African grey crowned-crane) (Eukaryotes > Animals > Birds > other Neoaves)
Derived from the reference map by orthology, which does not show that the pathway is active here.
Only part of this genome's gene assignments is listed here.

Interactions and regulation (reference wiring, genes placed by orthology)
  Key: -> activation, -| inhibition, => induced expression, =| repressed expression, --- binding, -+- dissociation, ..> indirect effect, -/- lost interaction, ... state change.
  Calcium cation -> CALML4 group (CALML4, CALM1, CALM2, 104641868 [CALM])
  CALML4 group -> MYLK3 group (MYLK3, MYLK2, MYLK4, MYLK, 104642163 [MYLK]); NOS1/NOS2
  MYLK3 group -> MYL2/MYL3/MYL4 (phosphorylation)
  NOS1/NOS2 -> Nitric oxide
  GNAI3 group (GNAI3, GNB1, GNB3, GNB5, GNG2, GNG4, GNG5, GNG7, GNG10, GNG11, GNG12, GNG13, GNGT2) -> PIK3CG/PIK3R6/104631564 [PIK3R5_6]; PRKCE
  GNAI3 group -| ADCY3 group (ADCY3, ADCY7, ADCY8, ADCY9, ADCY10)
  PRKCE -> HRAS group (HRAS, KRAS, NRAS, RRAS2, MRAS); SLC9A1; MYLK3 group
  HRAS group -> RAF1
  RAF1 -> MAP2K1/MAP2K2 (phosphorylation)
  MAP2K1/MAP2K2 -> MAPK1 (phosphorylation)
  MAPK1 -> RPS6KB1 (phosphorylation)
  MAPK1 -> SLC9A1
  RPS6KB1 -> RPS6
  ADCY3 group -> 3',5'-Cyclic AMP
  3',5'-Cyclic AMP -> PRKACB
  PIK3CG/PIK3R6/104631564 [PIK3R5_6] ..> AKT2/AKT3/AKT1 (phosphorylation)
  AKT2/AKT3/AKT1 -> NOS1/NOS2; MAPK1; PDE3B (phosphorylation)
  AKT2/AKT3/AKT1 -> MTOR (indirect effect)
  MTOR -> RPS6KB1 (phosphorylation)
  MAPK1 -> RPS6KB1
  MAPK1 => EGR1; JAG1
  EGR1 => SPP1
  PDE3B -| 3',5'-Cyclic AMP
  JAG1 => CCND1
  GNB1 group (GNB1, GNB3, GNB5, GNG2, GNG4, GNG5, GNG7, GNG10, GNG11, GNG12, GNG13, GNGT2, 104636483 [GNAQ]) -> PRKAA2 group (PRKAA2, PRKAA1, PRKAB1, PRKAB2, PRKAG2, PRKAG3); HRAS group; PLCB4/PLCB2/PLCB1
  PLCB4/PLCB2/PLCB1 -> D-myo-Inositol 1,4,5-trisphosphate; Diacylglycerol
  Diacylglycerol -> PRKCE
  D-myo-Inositol 1,4,5-trisphosphate -> ITPR1/ITPR2/ITPR3
  PRKAA2 group => PLIN1
  PRKAA2 group => PPARGC1A; KLF2 (indirect effect)
  PPARGC1A => NRF1; TFAM
  KLF2 => NOS1/NOS2
  PIK3C3/PIK3R4 --- BECN1
  BECN1 -> MAP1LC3C group (MAP1LC3C, MAP1LC3B, 104638792 [MAP1LC], 104642569 [MAP1LC])
  TGFBR1 -> SMAD2/SMAD3
  SMAD2/SMAD3 --- SMAD4
  GNA13 group (GNA13, GNB1, GNB3, GNB5, GNG2, GNG4, GNG5, GNG7, GNG10, GNG11, GNG12, GNG13, GNGT2) -> CAMK4 (indirect effect)
  CAMK4 -| HDAC4 (phosphorylation)
  HDAC4 =| MEF2A/MEF2C
  MEF2A/MEF2C => KLF2
  the complex of SMAD4 + SMAD2/SMAD3 => ACTA2; CCN2/104640829 [CTGF]
  PLAT -| Fibrin

Genes
  MYLK3 (104631681): myosin light chain kinase 3 [K00907; EC 2.7.11.18]
  104642163: myosin light chain kinase, smooth muscle-like [K00907; EC 2.7.11.18]
  MYLK2 (104642312): neurofilament heavy polypeptide-like [K00907; EC 2.7.11.18]
  MYLK4 (104643080): myosin light chain kinase 3-like [K00907; EC 2.7.11.18]
  MYLK (104643460): myosin light chain kinase, smooth muscle isoform X1 [K00907; EC 2.7.11.18]
  PIK3C3 (104637959): phosphatidylinositol 3-kinase catalytic subunit type 3 [K00914; EC 2.7.1.137]
  PLAT (104643153): tissue-type plasminogen activator [K01343; EC 3.4.21.68]
  CALML4 (104633175): calmodulin-like protein 4 [K02183]
  CALM1 (104633995): LOW QUALITY PROTEIN: calmodulin-A-like [K02183]
  CALM2 (104640168): calmodulin [K02183]
  104641868: calmodulin, striated muscle [K02183]
  HRAS (104631064): GTPase HRas [K02833]
  RPS6 (104630348): 40S ribosomal protein S6 [K02991]
  AGTR1 (104631598): type-1 angiotensin II receptor [K04166]
  PRKACB (104633230): cAMP-dependent protein kinase catalytic subunit beta isoform X1 [K04345; EC 2.7.11.11]
  GNG12 (104644171): guanine nucleotide-binding protein G(I)/G(S)/G(O) subunit gamma-12 [K04347]
  RAF1 (104632729): RAF proto-oncogene serine/threonine-protein kinase-like [K04366; EC 2.7.11.1]
  MAP2K1 (104639949): dual specificity mitogen-activated protein kinase kinase 1 [K04368; EC 2.7.12.2]
  MAP2K2 (104629471): dual specificity mitogen-activated protein kinase kinase 2 [K04369; EC 2.7.12.2]
  MAPK1 (104641266): LOW QUALITY PROTEIN: mitogen-activated protein kinase 1-like [K04371; EC 2.7.11.24]
  MEF2C (104631233): MADS-box transcription enhancer factor 2C [K04454]
  AKT2 (104632555): RAC-beta serine/threonine-protein kinase [K04456; EC 2.7.11.1]
  AKT3 (104635541): RAC-gamma serine/threonine-protein kinase [K04456; EC 2.7.11.1]
  AKT1 (104640250): RAC-alpha serine/threonine-protein kinase [K04456; EC 2.7.11.1]
  SMAD2 (104631251): mothers against decapentaplegic homolog 2 [K04500]
  SMAD4 (104634282): mothers against decapentaplegic homolog 4 isoform X1 [K04501]
  CCND1 (104633930): G1/S-specific cyclin-D1 [K04503]
  GNB1 (104643839): guanine nucleotide-binding protein G(I)/G(S)/G(T) subunit beta-1 [K04536]
  GNB5 (104637974): guanine nucleotide-binding protein subunit beta-5 [K04539]
  GNG4 (104633549): guanine nucleotide-binding protein G(I)/G(S)/G(O) subunit gamma-4 [K04541]
  GNG5 (104629406): guanine nucleotide-binding protein G(I)/G(S)/G(O) subunit gamma-5 [K04542]
  GNG7 (104632145): guanine nucleotide-binding protein G(I)/G(S)/G(O) subunit gamma-7 [K04543]
  GNG10 (104631445): guanine nucleotide-binding protein G(I)/G(S)/G(O) subunit gamma-10 [K04545]
  GNG11 (104629405): guanine nucleotide-binding protein G(I)/G(S)/G(O) subunit gamma-11 [K04546]
  GNG13 (104639492): guanine nucleotide-binding protein G(I)/G(S)/G(O) subunit gamma-13 [K04547]
  GNGT2 (104632582): guanine nucleotide-binding protein G(I)/G(S)/G(O) subunit gamma-T2 [K04549]
  GNAI3 (104631905): guanine nucleotide-binding protein G(k) subunit alpha [K04630]
  104636483: guanine nucleotide-binding protein G(q) subunit alpha [K04634]
  GNA13 (104639304): guanine nucleotide-binding protein subunit alpha-13 [K04639]
  TGFBR1 (104630206): TGF-beta receptor type-1 [K04674; EC 2.7.11.30]
  RPS6KB1 (104629851): ribosomal protein S6 kinase beta-1 [K04688; EC 2.7.11.1]
  ITPR1 (104640667): inositol 1,4,5-trisphosphate receptor type 1 [K04958]
  ITPR2 (104641733): inositol 1,4,5-trisphosphate receptor type 2 [K04959]
  ITPR3 (104634835): inositol 1,4,5-trisphosphate receptor type 3 [K04960]
  SLC9A1 (104637383): sodium/hydrogen exchanger 1 [K05742]
  104632384: solute carrier family 8 (sodium/calcium exchanger) [K05849]
  SLC8A1 (104641276): solute carrier family 8 (sodium/calcium exchanger) [K05849]
  PLCB4 (104629864): 1-phosphatidylinositol 4,5-bisphosphate phosphodiesterase beta-4 [K05858; EC 3.1.4.11]
  PLCB2 (104636633): 1-phosphatidylinositol 4,5-bisphosphate phosphodiesterase beta-2 [K05858; EC 3.1.4.11]
  PLCB1 (104639332): 1-phosphatidylinositol 4,5-bisphosphate phosphodiesterase beta-1 [K05858; EC 3.1.4.11]
  CAMK4 (104642658): calcium/calmodulin-dependent protein kinase type IV [K05869; EC 2.7.11.17]
  JAG1 (104631960): protein jagged-1 [K06052]
  SPP1 (104642293): secreted phosphoprotein 1 [K06250]
  CCN2 (104631299): connective tissue growth factor [K06827]
  104640829: connective tissue growth factor-like [K06827]
  PRKAA2 (104630334): 5'-AMP-activated protein kinase catalytic subunit alpha-2 [K07198; EC 2.7.11.31]
  PRKAA1 (104630680): 5'-AMP-activated protein kinase catalytic subunit alpha-1 [K07198; EC 2.7.11.31]
  PRKAB1 (104640679): 5'-AMP-activated protein kinase, regulatory beta subunit [K07199]
  PRKAB2 (104642622): 5'-AMP-activated protein kinase, regulatory beta subunit [K07199]
  PRKAG2 (104630347): 5'-AMP-activated protein kinase, regulatory gamma subunit [K07200]
  PRKAG3 (104634703): 5'-AMP-activated protein kinase, regulatory gamma subunit [K07200]
  PPARGC1A (104637574): peroxisome proliferator-activated receptor gamma coactivator 1-alpha [K07202]
  MTOR (104637165): serine/threonine-protein kinase mTOR [K07203; EC 2.7.11.1]
  GNB3 (104641456): guanine nucleotide-binding protein G(I)/G(S)/G(T) subunit beta-3 [K07825]
  GNG2 (104643577): guanine nucleotide-binding protein G(I)/G(S)/G(O) subunit gamma-2 [K07826]
  KRAS (104634279): GTPase KRas isoform X1 [K07827]
  NRAS (104635027): GTPase NRas [K07828]
  RRAS2 (104641797): ras-related protein R-Ras2 [K07830]
  MRAS (104643636): ras-related protein M-Ras [K07831]
  ADCY3 (104640852): LOW QUALITY PROTEIN: adenylate cyclase type 3 [K08043; EC 4.6.1.1]
  ADCY7 (104638310): adenylate cyclase type 7 [K08047; EC 4.6.1.1]
  ADCY8 (104636567): adenylate cyclase type 8 [K08048; EC 4.6.1.1]
  ADCY9 (104643838): adenylate cyclase type 9 [K08049; EC 4.6.1.1]
  PIK3R4 (104640008): LOW QUALITY PROTEIN: phosphoinositide 3-kinase regulatory subunit 4 [K08333; EC 2.7.11.1]
  BECN1 (104636785): beclin-1 [K08334]
  PLIN1 (104639842): perilipin-1 [K08768]
  EGR1 (104631748): early growth response protein 1 [K09203]
  MEF2A (104632190): MADS-box transcription enhancer factor 2A [K09260]
  MYL2 (104638679): myosin regulatory light chain 2, ventricular/cardiac muscle isoform [K10351]
  MAP1LC3C (104638472): microtubule-associated proteins 1A/1B light chain 3C [K10435]
  104638792: LOW QUALITY PROTEIN: microtubule-associated proteins 1A/1B light chain 3A-like [K10435]
  104642569: microtubule-associated proteins 1A/1B light chain 3C-like [K10435]
  MAP1LC3B (104643693): microtubule-associated proteins 1A/1B light chain 3B [K10435]
  ADCY10 (104637700): adenylate cyclase type 10 [K11265; EC 4.6.1.1]
  HDAC4 (104642113): histone deacetylase 4 [K11406; EC 3.5.1.98]
  TFAM (104629214): transcription factor A, mitochondrial [K11830]
  NRF1 (104632080): nuclear respiratory factor 1 [K11831]
  ACTA2 (104638112): actin, aortic smooth muscle [K12313]
  MYL3 (104642438): myosin light chain 3 [K12749]
  MYL4 (104640616): myosin light chain 4 [K12750]
  NOS1 (104640291): nitric oxide synthase, brain [K13240; EC 1.14.13.39]
  NOS2 (104632464): nitric oxide synthase, inducible [K13241; EC 1.14.13.39]
  PDE3B (104639867): cGMP-inhibited 3',5'-cyclic phosphodiesterase B [K13296; EC 3.1.4.17]
  KLF2 (104642381): krueppel-like factor 2 [K17845]
  PRKCE (104634121): protein kinase C epsilon type [K18050; EC 2.7.11.13]
  PIK3CG (104635481): phosphatidylinositol 4,5-bisphosphate 3-kinase catalytic subunit gamma isoform [K21289; EC 2.7.1.153]
  104631564: phosphoinositide 3-kinase regulatory subunit 5-like [K21290]
  PIK3R6 (104634986): phosphoinositide 3-kinase regulatory subunit 6 [K21290]
  SMAD3 (104641766): mothers against decapentaplegic homolog 3 [K23605]

This pathway is Apelin signaling pathway - Balearica regulorum gibbericeps (East African grey crowned-crane).
KEGG pathway breg04371
Class: Environmental Information Processing > Signal transduction
